# O-Antigen nucleotide sugar biosynthesis - Ruegeria sp. THAF33
KEGG pathway rut00541
Organism: Ruegeria sp. THAF33 (Prokaryotes > Bacteria > Alphaproteobacteria > Ruegeria)
Genes are placed on KEGG's reference pathway by orthology. The organism may not use every step.
Class: Metabolism > Glycan biosynthesis and metabolism

The O-antigen is a repetitive glycan polymer with a repeat unit of two to six sugar residues, and comprises the outermost and immunogenic domain of the lipopolysaccharide (map00540). Most of the sugar residues are derived from nucleotide sugars and the genes for their biosynthesis seem to be well conserved among Gram-negative bacterial species. They include UDP-sugars synthesized from Glc-1P via UDP-Glc or from GlcNAc-1P via UDP-GlcNAc, GDP-sugars synthesized from Fru-6P via GDP-Man, and dTDP-sugars and CDP-sugars synthesized from Glc-1P via dTDP-Glc and CDP-Glc, respectively. CMP-sugars are also synthesized from UDP-GlcNAc. The O-antigen nucleotide sugar biosynthesis genes often form gene clusters with glycosyltransferase genes and other processing genes such as for translocation and polymerization.

dTDP-L-Rha biosynthesis, Glc-1P => dTDP-L-Rha (module M00793, complete in this genome):
Step 1: D-Glucose 1-phosphate => dTDP-glucose. dTTP + D-Glucose 1-phosphate <=> Diphosphate + dTDP-glucose (R02328, EC 2.7.7.24). Catalysed by glucose-1-phosphate thymidylyltransferase: rmlA2 (FIU92_20255).
Step 2: dTDP-glucose => dTDP-4-oxo-6-deoxy-D-glucose. dTDP-glucose <=> dTDP-4-oxo-6-deoxy-D-glucose + H2O (R06513, EC 4.2.1.46). Catalysed by dTDP-glucose 4,6-dehydratase: rfbB (FIU92_20265).
Step 3: dTDP-4-oxo-6-deoxy-D-glucose <=> dTDP-4-dehydro-beta-L-rhamnose (R06514, EC 5.1.3.13). Catalysed by dTDP-4-dehydrorhamnose 3,5-epimerase: rfbC (FIU92_20270).
Step 4: dTDP-4-dehydro-beta-L-rhamnose => dTDP-L-rhamnose. dTDP-L-rhamnose + NADP+ <=> dTDP-4-dehydro-beta-L-rhamnose + NADPH + H+ (R02777, EC 1.1.1.133). Catalysed by dTDP-4-dehydrorhamnose reductase: rfbD (FIU92_20260).

Further reactions:
* UDP-glucose => UDP-glucuronate. UDP-glucose + H2O + 2 NAD+ <=> UDP-glucuronate + 2 NADH + 2 H+ (R00286, EC 1.1.1.22). Catalysed by UDPglucose 6-dehydrogenase: tuaD (FIU92_20645).
* UDP-N-acetyl-2-amino-2-deoxy-D-glucuronate => UDP-2-acetamido-2-deoxy-alpha-D-ribo-hex-3-uluronate. UDP-N-acetyl-2-amino-2-deoxy-D-glucuronate + NAD+ <=> UDP-2-acetamido-2-deoxy-alpha-D-ribo-hex-3-uluronate + NADH + H+ (R10140, EC 1.1.1.335). Catalysed by UDP-N-acetyl-2-amino-2-deoxyglucuronate dehydrogenase: pht2 (FIU92_10720).
* D-Mannose 1-phosphate <=> GDP-mannose. GTP + D-Mannose 1-phosphate <=> Diphosphate + GDP-mannose (R00885, EC 2.7.7.13). Catalysed by mannose-1-phosphate guanylyltransferase / mannose-6-phosphate isomerase: algA (FIU92_20395).
* D-Glucose 1-phosphate <=> UDP-glucose. UTP + D-Glucose 1-phosphate <=> Diphosphate + UDP-glucose (R00289, EC 2.7.7.9). Catalysed by UTP--glucose-1-phosphate uridylyltransferase: gtaB (FIU92_20390).
* N-Acetyl-alpha-D-glucosamine 1-phosphate => UDP-N-acetyl-alpha-D-glucosamine. UTP + N-Acetyl-alpha-D-glucosamine 1-phosphate <=> Diphosphate + UDP-N-acetyl-alpha-D-glucosamine (R00416, EC 2.7.7.23). Catalysed by bifunctional UDP-N-acetylglucosamine pyrophosphorylase / glucosamine-1-phosphate N-acetyltransferase: glmU (FIU92_11085).

Other genes on the map:
* galE2 (FIU92_16280): UDP-glucose 4-epimerase [K01784; EC 5.1.3.2]
* galE1 (FIU92_12605): UDP-glucose 4-epimerase [K01784; EC 5.1.3.2]
* FIU92_18675: UDP-glucose 4-epimerase [K08679; EC 5.1.3.6]

Compounds on the reference map, across all species:
UDP-glucose; UDP-N-acetyl-alpha-D-glucosamine; UDP-alpha-D-galactose; D-Fructose 6-phosphate; GDP-mannose; D-Glucose 1-phosphate; CMP-N-acetylneuraminate; UDP-glucuronate; UDP-N-acetyl-D-galactosamine; N-Acetylneuraminate; D-Mannose 6-phosphate; GDP-L-fucose; CDP-glucose; UDP-D-galacturonate; D-Mannose 1-phosphate; N-Acetyl-D-mannosamine; dTDP-4-dehydro-beta-L-rhamnose; dTDP-glucose; UDP-N-acetyl-D-mannosamine; CDP-4-dehydro-6-deoxy-D-glucose; GDP-4-dehydro-6-deoxy-D-mannose; CDP-abequose; UDP-L-iduronate; GDP-6-deoxy-D-talose; GDP-6-deoxy-D-mannose; dTDP-6-deoxy-beta-L-talose; dTDP-L-rhamnose; CDP-3,6-dideoxy-D-glucose; CDP-3,6-dideoxy-D-mannose; UDP-alpha-D-galactofuranose; dTDP-4-amino-4,6-dideoxy-D-glucose; CDP-4-dehydro-3,6-dideoxy-D-glucose; dTDP-4-amino-4,6-dideoxy-D-galactose; N-Acetyl-alpha-D-glucosamine 1-phosphate; UDP-N-acetyl-2-amino-2-deoxy-D-glucuronate; UDP-2-acetamido-4-dehydro-2,6-dideoxyglucose; UDP-2-acetamido-4-amino-2,4,6-trideoxy-alpha-D-glucose; dTDP-4-acetamido-4,6-dideoxy-D-glucose; UDP-N-acetyl-D-mannosaminouronate; dTDP-D-fucose; dTDP-4-oxo-6-deoxy-D-glucose; dTDP-3-oxo-6-deoxy-D-glucose; dTDP-3-amino-3,6-dideoxy-D-glucose; UDP-N-acetyl-D-galactosaminuronic acid; CDP-4-dehydro-3,6-dideoxy-D-glucose epimer; CDP-ascarylose; UDP-2,3-diacetamido-2,3-dideoxy-alpha-D-glucuronate; UDP-2,3-diacetamido-2,3-dideoxy-alpha-D-mannuronate; UDP-2-acetamido-2,6-dideoxy-beta-L-arabino-hexos-4-ulose; dTDP-3-amino-3,6-dideoxy-alpha-D-galactopyranose; dTDP-3-dehydro-6-deoxy-alpha-D-galactopyranose; UDP-4-amino-4,6-dideoxy-N-acetyl-beta-L-altrosamine; UDP-2,4-bis(acetamido)-2,4,6-trideoxy-beta-L-altropyranose; 2,4-Bis(acetamido)-2,4,6-trideoxy-beta-L-altropyranose; Pseudaminic acid; CMP-pseudaminic acid; dTDP-3-acetamido-3,6-dideoxy-alpha-D-galactopyranose; UDP-2-acetamido-3-amino-2,3-dideoxy-alpha-D-glucuronate; UDP-2-acetamido-2-deoxy-alpha-D-ribo-hex-3-uluronate; dTDP-4-acetamido-4,6-dideoxy-alpha-D-galactose; GDP-4-dehydro-3,6-dideoxy-alpha-D-mannose; GDP-beta-L-colitose; GDP-4-amino-4,6-dideoxy-alpha-D-mannose; GDP-4-acetamido-4,6-dideoxy-alpha-D-mannose; dTDP-alpha-D-fucofuranose; UDP-2-acetamido-2,6-dideoxy-beta-L-talose; UDP-2-acetamido-2,6-dideoxy-beta-L-lyxo-4-hexulose; UDP-N-acetyl-beta-L-fucosamine; UDP-2-acetamido-2-deoxy-alpha-D-galacturonamide; UDP-2,3-dideoxy-2-acetamido-3-acetamidino-alpha-D-mannuronic acid; UDP-2-acetamido-4-(D-alanylamino)-2,4,6-trideoxy-alpha-D-glucopyranose; UDP-2-acetamido-4-(D-alanylamino)-2,4,6-trideoxy-alpha-D-mannopyranose; 2-Acetamido-4-(D-alanylamino)-2,4,6-trideoxy-D-mannopyranose; 5-N-Acetyl-7-N-(D-alanyl)-legionaminic acid; CMP-5-N-acetyl-7-N-(D-alanyl)-legionaminic acid; UDP-2,4-diacetamido-2,4,6-trideoxy-beta-L-idose; UDP-2,4-diacetamido-2,4,6-trideoxy-beta-L-gulose; 2,4-Diacetamido-2,4,6-trideoxy-beta-L-gulose; 5,7-Diacetamido-3,5,7,9-tetradeoxy-L-glycero-D-galacto-non-2-ulosonic acid; CMP-5,7-diacetamido-3,5,7,9-tetradeoxy-L-glycero-D-galacto-non-2-ulosonic acid; dTDP-3-acetamido-3,6-dideoxy-alpha-D-glucose; UDP-2-acetamido-2,6-dideoxy-beta-L-mannose; UDP-2-acetamido-2,6-dideoxy-beta-L-glucose; UDP-2-acetamido-2,6-dideoxy-alpha-D-galactose; UDP-2-acetamido-2,6-dideoxy-alpha-D-glucose; UDP-2,6-dideoxy-2-acetamidino-beta-L-galactose; UDP-4-amino-4,6-dideoxy-N-acetyl-beta-L-idosamine; GDP-N-formyl-alpha-D-perosamine; UDP-2-acetamido-4-amino-2,4,6-trideoxy-D-galactose; UDP-2-acetamido-2-deoxy-L-altruronic acid

Modules complete in this genome:
* dTDP-L-Rha biosynthesis, Glc-1P => dTDP-L-Rha (M00793)

Related pathways:
* Amino sugar and nucleotide sugar metabolism
